# Cell division > cytokinesis > cell-plate formation > SNARE cell-plate vesicle fusion complex > R-SNARE component VAMP721/VAMP722

Organism: Arabidopsis thaliana
Source: MapMan bin assignment (MapMan store resource 532)

Genes assigned to this bin (6):
VAMP726, VAMP723, VAMP721, VAMP724, SAR1, VAMP725

Identifier: 13.4.2.3.4
Parent bin: Cell division > cytokinesis > cell-plate formation > SNARE cell-plate vesicle fusion complex
